Glutathione metabolism in Bacillus oleivorans

Class: Sulfur metabolism. Proteins placed by automatic annotation (unreviewed entries).

Member: gamma-glutamyltransferase (EC 2.3.2.2); glutathione gamma-glutamate hydrolase (EC 3.4.19.13). Genes: SAMN05877753_101441 (A0A285CJE4)
  an N-terminal (5-L-glutamyl)-[peptide] + an alpha-amino acid = 5-L-glutamyl amino acid + an N-terminal L-alpha-aminoacyl-[peptide] [RHEA:23904]
  an S-substituted glutathione + H2O = an S-substituted L-cysteinylglycine + L-glutamate [RHEA:59468]
  glutathione + H2O = L-cysteinylglycine + L-glutamate [RHEA:28807]
